Organism: Oropetium thomaeum
Source: MapMan bin assignment (PLAZA 5.0)

Genes assigned to this bin (3):
- Ot_Chr3_g17994
- Ot_Chr5_g05085
- Ot_Chr7_g10384

MapMan bin: RNA biosynthesis > RNA polymerase II-dependent transcription > transcription co-activation > MEDIATOR complex > other components > component MED26
Identifier: 15.3.4.4.5.2
Parent bin: RNA biosynthesis > RNA polymerase II-dependent transcription > transcription co-activation > MEDIATOR complex > other components
